# Biosynthesis of various plant secondary metabolites - Fuerstiella marisgermanici
KEGG pathway fmr00999
Organism: Fuerstiella marisgermanici (Prokaryotes > Bacteria > Planctomycetota > Fuerstiella)
The steps and any description are KEGG's general ones. This genome's genes are matched to them by orthology.
Class: Metabolism > Biosynthesis of other secondary metabolites

[Reactions]
  L-Methionine => S-Adenosyl-L-methionine. Orthophosphate + Diphosphate + S-Adenosyl-L-methionine <=> ATP + L-Methionine + H2O (R00177, EC 2.5.1.6). Catalysed by S-adenosylmethionine synthetase: metK (Fuma_06622).
  3-Dehydroshikimate => 3,5-Dehydroshikimate. 3-Dehydroshikimate + NADP+ <=> 3,5-Dehydroshikimate + NADPH + H+ (R12885, EC 1.1.1.25). Catalysed by 3-dehydroquinate dehydratase / shikimate dehydrogenase: Fuma_04084, aroE (Fuma_06531).
